Glycolysis in Trypanosoma cruzi

Class: Carbohydrate degradation. Proteins placed by automatic annotation (unreviewed entries).

Sub-pathway: D-glyceraldehyde 3-phosphate and glycerone phosphate from D-glucose
Step 1 of 4: hexokinase (EC 2.7.1.1); glucokinase (EC 2.7.1.2). Genes: HK (Q8ST54)
  D-glucose + ATP = D-glucose 6-phosphate + ADP + H(+) [RHEA:17825]
  a D-hexose + ATP = a D-hexose 6-phosphate + ADP + H(+) [RHEA:22740]
  D-fructose + ATP = D-fructose 6-phosphate + ADP + H(+) [RHEA:16125]
Step 2 of 4: glucose-6-phosphate isomerase (EC 5.3.1.9). Genes: GPI (I6RDT6), Gpi (I7BFW2), TcC31.19 (C3747_78g70, O61113), pgi (Q5CA07)
  alpha-D-glucose 6-phosphate = beta-D-fructose 6-phosphate [RHEA:11816]

Sub-pathway: pyruvate from D-glyceraldehyde 3-phosphate
Step 1 of 5: glyceraldehyde-3-phosphate dehydrogenase (phosphorylating) (EC 1.2.1.12); glyceraldehyde-3-phosphate dehydrogenase (NAD(P)(+)) (phosphorylating) (EC 1.2.1.59). Genes: gGAPDH (A8R3Z3)
  D-glyceraldehyde 3-phosphate + phosphate + NAD(+) = (2R)-3-phospho-glyceroyl phosphate + NADH + H(+) [RHEA:10300]
Step 2 of 5: phosphoglycerate kinase (EC 2.7.2.3). Genes: pgk-B (Q95PK8), pgk-A (Q95PK9)
  (2R)-3-phosphoglycerate + ATP = (2R)-3-phospho-glyceroyl phosphate + ADP [RHEA:14801]

Not placed at a step:
Other members. Genes: Q9N619, Q9NDF4, S5NFX0
